A KEGG organism pathway
Organism: Geobacter sp. M21 (Prokaryotes > Bacteria > Thermodesulfobacteriota > Geobacter)
The steps and any description are KEGG's general ones. This genome's genes are matched to them by orthology.

## Genes
* GM21_2495: DNA mismatch repair protein MutS [K03555]
* GM21_1412: MutS2 family protein [K07456]
* GM21_3282: DNA mismatch repair protein MutL [K03572]
* GM21_0059: UvrD/REP helicase [K03657; EC 5.6.2.4]
* GM21_2947: UvrD/REP helicase [K03657; EC 5.6.2.4]
* GM21_3028: exodeoxyribonuclease VII, large subunit [K03601; EC 3.1.11.6]
* GM21_3027: exodeoxyribonuclease VII, small subunit [K03602; EC 3.1.11.6]
* GM21_1787: single-stranded-DNA-specific exonuclease RecJ [K07462; EC 3.1.-.-]
* GM21_4062: single-strand binding protein [K03111]
* GM21_1169: DNA polymerase III, alpha subunit [K02337; EC 2.7.7.7]
* GM21_0002: DNA polymerase III, beta subunit [K02338; EC 2.7.7.7]
* GM21_0195: DNA polymerase III, subunits gamma and tau [K02343; EC 2.7.7.7]
* GM21_0770: DNA polymerase III, delta subunit [K02340; EC 2.7.7.7]
* GM21_1058: DNA polymerase III, delta prime subunit [K02341; EC 2.7.7.7]
* GM21_2198: Exonuclease RNase T and DNA polymerase III [K02342; EC 2.7.7.7]
* GM21_2948: DNA ligase, NAD-dependent [K01972; EC 6.5.1.2]

This pathway is Mismatch repair - Geobacter sp. M21.
KEGG pathway gem03430
Class: Genetic Information Processing > Replication and repair
